One subsystem of AGORA2 Actinomyces europaeus UMB0652 ERR1203664 17957 1 76 1, a genome-scale metabolic model of Actinomyces europaeus UMB0652 ERR1203664 17957 1 76 1, version 2.01: 4 reactions and 3 genes.

1. Dimethylallyltranstransferase, EC 2.5.1.1
   Dimethylallyl diphosphate + Isopentenyl diphosphate -> Geranyl diphosphate + Diphosphate  (cytosol)
   Genes: CJ185_RS01585 and CJ185_RS01585 and unknown genes
   Rhea 22411; KEGG R01658; MetaNetX MNXR97512

2. Geranyltranstransferase, EC 2.5.1.10
   Geranyl diphosphate + Isopentenyl diphosphate -> Farnesyl diphosphate + Diphosphate  (cytosol)
   Genes: CJ185_RS02020 or (CJ185_RS01585 and CJ185_RS01585 and unknown genes
   Rhea 19364; KEGG R02003; MetaNetX MNXR99634

3. Farnesyltranstransferase, EC 2.5.1.29
   Farnesyl diphosphate + Isopentenyl diphosphate -> 2-trans,6-trans,10-trans-geranylgeranyl diphosphate(3-) + Diphosphate  (cytosol)
   Genes: CJ185_RS01585 or CJ185_RS02020
   MetaNetX MNXR55435

4. Farnesyltranstransferase (Trans, Trans, Cis-Geranylgeranyl Diphosphate-Generating), EC 2.5.1.-
   Farnesyl diphosphate + Isopentenyl diphosphate -> Diphosphate + trans,trans,cis-Geranylgeranyl diphosphate  (cytosol)
   Genes: CJ185_RS00265
   MetaNetX MNXR99666

Subsystem: Cholesterol metabolism